Organism: Saccharomycodes ludwigii. Proteins placed by automatic annotation (unreviewed entries).

Sub-pathway: xanthine from guanine
Step 1 of 1: guanine deaminase (EC 3.5.4.3). Genes: SCODWIG_01925 (A0A376B6R5)
  guanine + H2O + H(+) = xanthine + NH4(+) [RHEA:14665]

Pathway: guanine degradation (purine metabolism) in Saccharomycodes ludwigii.
